Gluconeogenesis in Pygocentrus nattereri

Class: Carbohydrate biosynthesis. Proteins placed by automatic annotation (unreviewed entries).

Member: phosphoenolpyruvate carboxykinase (GTP) (EC 4.1.1.32). Genes: PCK1 (A0A3B4C0P8)
  oxaloacetate + GTP = phosphoenolpyruvate + GDP + CO2 [RHEA:10388]
  L-seryl-[protein] + GTP = O-phospho-L-seryl-[protein] + GDP + H(+) [RHEA:64020]
Member: fructose-bisphosphatase (EC 3.1.3.11). Genes: FBP2 (A0A3B4CBZ5), ENSPNAG00000021552.2 (A0A3B4CTT9)
  beta-D-fructose 1,6-bisphosphate + H2O = beta-D-fructose 6-phosphate + phosphate [RHEA:11064]
Member: glucose-6-phosphatase (EC 3.1.3.9). Genes: ENSPNAG00000002952.2 (A0A3B4CCL0), ENSPNAG00000000393.2 (A0A3B4DJ27)
  D-glucose 6-phosphate + H2O = D-glucose + phosphate [RHEA:16689]
Member: triose-phosphate isomerase (EC 5.3.1.1); methylglyoxal synthase (EC 4.2.3.3). Genes: ENSPNAG00000019577.2 (A0A3B4CT32), ENSPNAG00000009778.2 (A0A3B4DPR4)
  D-glyceraldehyde 3-phosphate = dihydroxyacetone phosphate [RHEA:18585]
  dihydroxyacetone phosphate = methylglyoxal + phosphate [RHEA:17937]
Member: pyruvate carboxylase (EC 6.4.1.1). Genes: ENSPNAG00000011172.2 (A0A3B4DSE5)
  hydrogencarbonate + pyruvate + ATP = oxaloacetate + ADP + phosphate + H(+) [RHEA:20844]
Other members. Genes: G6PC1 (A0A3B4BQJ1), ENSPNAG00000011172.2 (A0A3B4BYS0), ENSPNAG00000019555.2 (A0A3B4CQJ7), PCK2 (A0A3B4DBN9), G6PC3 (A0A3B4EM66)
